Sec pathway in Gloeomargaritales cyanobacterium VI4D9

Genome GCA_022206215.1 (Cyanobacteriota); 7 of 9 orthologous groups present.

- SecA, Preprotein translocase subunit SecA (COG0653): LQF76_07065 (WAS06632.1, 926 aa)
- SecE, Preprotein translocase subunit SecE (COG0690): LQF76_04005 (WAS06062.1, 85 aa)
- SecG, Protein translocase subunit SecG (COG1314): LQF76_08295 (WAS04035.1, 112 aa)
- SecY, Preprotein translocase subunit SecY (COG0201): LQF76_03050 (WAS05887.1, 434 aa)
- Srp, Signal recognition particle GTPase Srp/Ffh (COG0541): LQF76_12795 (WAS04875.1, 463 aa)
- FtsY, Signal recognition particle GTPase FtsY (COG0552): LQF76_03875 (WAS06038.1, 437 aa)
- YidC, Membrane protein insertase Oxa1/YidC/SpoIIIJ (COG0706): LQF76_13995 (WAS05107.1, 380 aa)
Not found in this genome: SecB (COG1952), Oxa1 (COG1422)
